EMBL GEMs Anaerovirgula multivorans SCA: Vitamins and Cofactor Biosynthesis
Organism: Anaerovirgula multivorans SCA
4 reactions and 4 genes.
The model file names no subsystems; reactions are grouped by the subsystem or pathway that their identifiers have in BiGG, VMH, KEGG or MetaCyc, so a group may be only a fragment of its pathway.

- CoA + H2O => 2 H+ + Pantetheine 4'-phosphate + Adenosine 3',5'-bisphosphate in the cytosol. Acyl Carrier Protein Synthase (EC 3.6.1.-), encoded by WP_089282455.1.
- 2-C-methyl-D-erythritol 2,4-cyclodiphosphate + H+ + Ferredoxin (reduced form 4:2) => 1-hydroxy-2-methyl-2-(E)-butenyl 4-diphosphate + H2O + Ferredoxin (oxidized form 4:2) in the cytosol. 2C-methyl-D-erythritol 2,4 cyclodiphosphate dehydratase, encoded by WP_089281038.1.
- FADH2 + H+ + 5,10-Methylenetetrahydrofolate => 5-Methyltetrahydrofolate + FAD in the cytosol. 5,10-methylenetetrahydrofolate reductase (FADH2) (EC 1.7.99.5), encoded by WP_089281687.1.
- 3 Menaquinone 8 + Protoporphyrinogen IX => 3 Menaquinol 8 + Protoporphyrin in the cytosol. Protoporphyrinogen oxidase (anaerobic, menaquinone), encoded by WP_089284346.1.